A6ID14
Organism: Rattus norvegicus (translated from human by orthology)
Modification: phosphorylation
Evidence: text mining, prediction, high-throughput screens or automatic expansion of pathway diagrams; not curated as such by hand; the effect may be indirect

Proteins and sites reported downstream:
Cbl: Tyr699 [PhosphoNetworks]
Wasl: Tyr253 [Sparser; PMID 34022881]